Organism: Rattus norvegicus (translated from human by orthology)

Regulation collected from pathway and interaction resources:
Signalling regulators without a cited paper, each activates [this gene product]: Prkca [Wang]
A0A0G2JSI8 regulates transcription of [this gene product] [HTRIdb; PMID 20610535]
E2f4 regulates transcription of [this gene product] [HTRIdb; PMID 17531812]

Target: A0A0G2JYJ2
Identifier: A0A0G2JYJ2